Riboflavin biosynthesis in Fusarium heterosporum

Class: Cofactor biosynthesis. Proteins placed by automatic annotation (unreviewed entries).

Sub-pathway: 2-hydroxy-3-oxobutyl phosphate from D-ribulose 5-phosphate
Step 1 of 1: 3,4-dihydroxy-2-butanone-4-phosphate synthase (EC 4.1.99.12). Genes: FHETE_519 (A0A8H5TXX2)
  D-ribulose 5-phosphate = (2S)-2-hydroxy-3-oxobutyl phosphate + formate + H(+) [RHEA:18457]

Sub-pathway: riboflavin from 2-hydroxy-3-oxobutyl phosphate and 5-amino-6-(D-ribitylamino)uracil
Step 1 of 2: 6,7-dimethyl-8-ribityllumazine synthase (EC 2.5.1.78). Genes: FHETE_3118 (A0A8H5WXN6)
  (2S)-2-hydroxy-3-oxobutyl phosphate + 5-amino-6-(D-ribitylamino)uracil = 6,7-dimethyl-8-(1-D-ribityl)lumazine + phosphate + 2 H2O + H(+) [RHEA:26152]
